# Chlorocyclohexane and chlorobenzene degradation - Acinetobacter larvae
KEGG pathway ala00361
Organism: Acinetobacter larvae (Prokaryotes > Bacteria > other Gammaproteobacteria > Acinetobacter)
Projected from a reference pathway through KEGG orthologs, so not all of it need apply to this organism.
Class: Metabolism > Xenobiotics biodegradation and metabolism

## Benzene degradation, benzene => catechol (module M00548, complete in this genome)
Step 1: Benzene => Phenol. Benzene + Oxygen + NADH + H+ <=> Phenol + NAD+ + H2O (R10042, EC 1.14.13.244). Catalysed by phenol/toluene 2-monooxygenase (NADH) P3/A3: BFG52_11010; phenol/toluene 2-monooxygenase (NADH) P1/A1: BFG52_11000; phenol/toluene 2-monooxygenase (NADH) P2/A2: BFG52_11005; phenol/toluene 2-monooxygenase (NADH) P4/A4: BFG52_11015; phenol/toluene 2-monooxygenase (NADH) P5/A5: BFG52_11020; phenol/toluene 2-monooxygenase (NADH) P0/A0: BFG52_10995.
Step 2: Phenol => Catechol. Phenol + Oxygen + NADH + H+ <=> Catechol + NAD+ + H2O (R10043, EC 1.14.13.244). Catalysed by phenol/toluene 2-monooxygenase (NADH) P3/A3: BFG52_11010; phenol/toluene 2-monooxygenase (NADH) P1/A1: BFG52_11000; phenol/toluene 2-monooxygenase (NADH) P2/A2: BFG52_11005; phenol/toluene 2-monooxygenase (NADH) P4/A4: BFG52_11015; phenol/toluene 2-monooxygenase (NADH) P5/A5: BFG52_11020; phenol/toluene 2-monooxygenase (NADH) P0/A0: BFG52_10995.

## Further reactions
4-Chlorocatechol => 3-Chloro-cis,cis-muconate. 4-Chlorocatechol + Oxygen <=> 3-Chloro-cis,cis-muconate (R04258, EC 1.13.11.1). Catalysed by catechol 1,2-dioxygenase: BFG52_05790.
3-Chloro-cis,cis-muconate => Protoanemonin. 3-Chloro-cis,cis-muconate <=> Protoanemonin + Hydrochloric acid + CO2 (R05390, EC 5.5.1.1). Catalysed by muconate cycloisomerase: BFG52_05835.
Tetrachlorocatechol => Tetrachloro-cis,cis-muconate. Tetrachlorocatechol + Oxygen <=> Tetrachloro-cis,cis-muconate (R09134, EC 1.13.11.1). Catalysed by catechol 1,2-dioxygenase: BFG52_05790.

## Modules complete in this genome
Benzene degradation, benzene => catechol (M00548)
